Flagellar assembly - Porphyromonas endodontalis
KEGG pathway pend02040
Organism: Porphyromonas endodontalis (Prokaryotes > Bacteria > Bacteroidota > Porphyromonas)
The steps and any description are KEGG's general ones. This genome's genes are matched to them by orthology.
Class: Cellular Processes > Cell motility

[Genes]
- LA319_00755: sigma-70 family RNA polymerase sigma factor [K03086]
- rpoN (LA319_01370): RNA polymerase factor sigma-54 [K03092]
